Nucleotide metabolism > pyrimidines > de novo biosynthesis > aspartate transcarbamoylase (ATC)
Glycine max, MapMan bin assignment (MapMan store resource 533)

Identifier: 6.2.1.2
Parent bin: Nucleotide metabolism > pyrimidines > de novo biosynthesis

Genes assigned to this bin (5):
- LOC100787097 (aspartate carbamoyltransferase 1, chloroplastic)
- LOC100796746 (aspartate carbamoyltransferase 2, chloroplastic)
- LOC100802354 (aspartate carbamoyltransferase 1, chloroplastic)
- LOC100815285 (aspartate carbamoyltransferase 2, chloroplastic-like)
- LOC106794571 (aspartate carbamoyltransferase, chloroplastic)
